One subsystem of Gut microbiome atlas model msp_0491, a genome-scale metabolic model of unclassified Clostridiales 4 (metagenomic species pangenome msp_0491): 6 reactions.
The model file names no subsystems; reactions are grouped by the subsystem or pathway that their identifiers have in BiGG, VMH, KEGG or MetaCyc, so a group may be only a fragment of its pathway.

reaction | equation | compartment | EC | gene rule | PMID
acetaldehyde:NAD+ oxidoreductase (CoA-acetylating) | NAD + CoA + Acetaldehyde => NADH + Acetyl-CoA + H+ | cytosol | 1.2.1.10 | - | -
L-Phenylalanine:2-oxoglutarate aminotransferase | 2-Oxoglutarate + L-Phenylalanine <=> L-Glutamate + Phenylpyruvate | cytosol | 2.6.1.1, 2.6.1.1, 2.6.1.9, 2.6.1.5, 2.6.1.57, 2.6.1.58, 2.6.1.9 | - | -
Succinyl-CoA:acetyl-CoA C-acyltransferase | CoA + 3-Oxoadipyl-CoA => Acetyl-CoA + Succinyl-CoA | cytosol | 2.3.1.16, 2.3.1.174 | - | -
N-Benzoylglycine amidohydrolase | H2O + Hippurate <=> Glycine + Benzoate | cytosol | 3.5.1.32 | - | -
S-Adenosyl-L-methionine:caffeoyl-CoA 3-O-methyltransferase | S-Adenosyl-L-methionine + Caffeoyl-CoA => S-Adenosyl-homocysteine + H+ + Feruloyl-CoA | cytosol | 2.1.1.104 | - | -
Phenylpropanoate:NAD+ delta2-oxidoreductase | NADH + H+ + (E)-Cinnamate => NAD + Phenylpropanoate | cytosol | 1.3.1.31 | - | -

Subsystem: Phenylalanine metabolism